CoA synthesis in Paraburkholderia fungorum
Subsystem of Paraburkholderia_fungorum_MAG_06_testmultiplegenomes (TheMEMOLab/SalmonMicrobialGenomeAtlas_SMGA), a genome-scale metabolic model of Paraburkholderia fungorum. It holds 9 reactions and 6 genes.

- apoprotein + CoA → acyl carrier protein + H+ + adenosine 3,5-bismonophosphate(4-) in the cytosol. acyl-carrier protein synthase (EC 2.7.8.7), encoded by Paraburkholderia_fungorum_MAG_06__testmultiplegenomes.RAST.CDS.1594.
- 3-methyl-2-oxobutanoate + H2O + 5,10-Methylenetetrahydrofolate → 2-Dehydropantoate + 5,6,7,8-Tetrahydrofolate in the cytosol. 3-methyl-2-oxobutanoate hydroxymethyltransferase (EC 2.1.2.11), encoded by Paraburkholderia_fungorum_MAG_06__testmultiplegenomes.RAST.CDS.988.
- ATP + (R)-Pantothenate → D-4-Phosphopantothenate + ADP + H+ in the cytosol. Pantothenate Kinase (EC 2.7.1.33), encoded by Paraburkholderia_fungorum_MAG_06__testmultiplegenomes.RAST.CDS.923.
- D-4-Phosphopantothenate + ATP + L-cysteine → N-((R)-4-Phosphopantothenoyl)-L-cysteine + AMP + H+ + Diphosphate in the cytosol. Phosphopantothenate-Cysteine Ligase (EC 6.3.2, 6.3.2.5), encoded by Paraburkholderia_fungorum_MAG_06__testmultiplegenomes.RAST.CDS.1770.
- N-((R)-4-Phosphopantothenoyl)-L-cysteine + H+ → CO2 + Pantetheine 4-phosphate in the cytosol. Phosphopantothenoylcysteine Decarboxylase (EC 4.1.1.36), encoded by Paraburkholderia_fungorum_MAG_06__testmultiplegenomes.RAST.CDS.1770.
- ATP + H+ + Pantetheine 4-phosphate → Dephospho-CoA + Diphosphate in the cytosol. Phosphopantetheine Adenylyltransferase (Ec 2.7.7.3), encoded by Paraburkholderia_fungorum_MAG_06__testmultiplegenomes.RAST.CDS.834.
- ATP + Dephospho-CoA → ADP + CoA + H+ in the cytosol. Dephospho Coenzyme A Kinase (EC 2.7.1.24), encoded by Paraburkholderia_fungorum_MAG_06__testmultiplegenomes.RAST.CDS.1298.
- ATP + pantetheine ⇌ ADP + H+ + Pantetheine 4-phosphate in the cytosol. ATP:Pantothenate 4-Phosphotransferase, encoded by Paraburkholderia_fungorum_MAG_06__testmultiplegenomes.RAST.CDS.923.
- D-4-Phosphopantothenate + CTP + L-cysteine → N-((R)-4-Phosphopantothenoyl)-L-cysteine + CMP + H+ + Diphosphate in the cytosol. (R)-4-Phosphopantothenate:L-Cysteine Ligase Ec:6.3.2.5, encoded by Paraburkholderia_fungorum_MAG_06__testmultiplegenomes.RAST.CDS.1770.